UDP-alpha-D-xylose biosynthesis in Chitinophaga jiangningensis

Class: Nucleotide-sugar biosynthesis. Proteins placed by automatic annotation (unreviewed entries).

Other members. Genes: SAMN05444266_106107 (A0A1M7FE17)
